Receptor: CG33310
Organism: Drosophila melanogaster

Ligands in cell-cell communication lists:
BomT2 (Bomanin Tailed 2): listed by FlyPhoneDB2; other; low rank; prediction
BthD (Selenoprotein BthD): listed by FlyPhoneDB2; other; low rank; prediction